Organism: Petropleomorpha daqingensis. Proteins placed by automatic annotation (unreviewed entries).

Sub-pathway: L-homoserine from L-aspartate
Step 1 of 3: aspartate kinase (EC 2.7.2.4). Genes: GGQ55_002237 (A0A853CG35)
  L-aspartate + ATP = 4-phospho-L-aspartate + ADP [RHEA:23776]
Step 2 of 3: aspartate-semialdehyde dehydrogenase (EC 1.2.1.11). Genes: asd (GGQ55_002238, A0A853CDM9)
  L-aspartate 4-semialdehyde + phosphate + NADP(+) = 4-phospho-L-aspartate + NADPH + H(+) [RHEA:24284]
Step 3 of 3: homoserine dehydrogenase (EC 1.1.1.3). Genes: GGQ55_000727 (A0A853CBD1)
  L-homoserine + NAD(+) = L-aspartate 4-semialdehyde + NADH + H(+) [RHEA:15757]
  L-homoserine + NADP(+) = L-aspartate 4-semialdehyde + NADPH + H(+) [RHEA:15761]

Sub-pathway: L-methionine from L-homocysteine (MetH route)
Step 1 of 1: methionine synthase (EC 2.1.1.13). Genes: GGQ55_004461 (A0A853CQI3)
  (6S)-5-methyl-5,6,7,8-tetrahydrofolate + L-homocysteine = (6S)-5,6,7,8-tetrahydrofolate + L-methionine [RHEA:11172]

Pathway: L-methionine biosynthesis via de novo pathway (amino-acid biosynthesis) in Petropleomorpha daqingensis.
